Lipopolysaccharide biosynthesis - Kosakonia pseudosacchari
KEGG pathway kpse00540
Organism: Kosakonia pseudosacchari (Prokaryotes > Bacteria > Enterobacteria > Kosakonia)
The steps and any description are KEGG's general ones. This genome's genes are matched to them by orthology.
Class: Metabolism > Glycan biosynthesis and metabolism

KDO2-lipid A biosynthesis, Raetz pathway, LpxL-LpxM type (module M00060, complete in this genome):
(1) UDP-N-acetyl-alpha-D-glucosamine => UDP-3-O-(3-hydroxytetradecanoyl)-N-acetylglucosamine. (3R)-3-Hydroxytetradecanoyl-[acyl-carrier protein] + UDP-N-acetyl-alpha-D-glucosamine <=> Acyl-carrier protein + UDP-3-O-(3-hydroxytetradecanoyl)-N-acetylglucosamine (R04567, EC 2.3.1.129). Catalysed by UDP-N-acetylglucosamine acyltransferase: lpxA (IP581_04145).
(2) UDP-3-O-(3-hydroxytetradecanoyl)-N-acetylglucosamine => UDP-3-O-(3-hydroxytetradecanoyl)-D-glucosamine. UDP-3-O-(3-hydroxytetradecanoyl)-N-acetylglucosamine + H2O <=> UDP-3-O-(3-hydroxytetradecanoyl)-D-glucosamine + Acetate (R04587, EC 3.5.1.108). Catalysed by UDP-3-O-[3-hydroxymyristoyl] N-acetylglucosamine deacetylase: lpxC (IP581_03770).
(3) UDP-3-O-(3-hydroxytetradecanoyl)-D-glucosamine => UDP-2,3-bis(3-hydroxytetradecanoyl)glucosamine. UDP-3-O-(3-hydroxytetradecanoyl)-D-glucosamine + (3R)-3-Hydroxytetradecanoyl-[acyl-carrier protein] <=> UDP-2,3-bis(3-hydroxytetradecanoyl)glucosamine + Acyl-carrier protein (R04550, EC 2.3.1.191). Catalysed by UDP-3-O-[3-hydroxymyristoyl] glucosamine N-acyltransferase: lpxD (IP581_04135).
(4) UDP-2,3-bis(3-hydroxytetradecanoyl)glucosamine => Lipid X. UDP-2,3-bis(3-hydroxytetradecanoyl)glucosamine + H2O <=> UMP + Lipid X (R04549, EC 3.6.1.54). Catalysed by UDP-2,3-diacylglucosamine hydrolase: lpxH (IP581_05575).
(5) UDP-2,3-bis(3-hydroxytetradecanoyl)glucosamine + Lipid X => Lipid A disaccharide. UDP-2,3-bis(3-hydroxytetradecanoyl)glucosamine + Lipid X <=> UDP + Lipid A disaccharide (R04606, EC 2.4.1.182). Catalysed by lipid-A-disaccharide synthase: lpxB (IP581_04150).
(6) Lipid A disaccharide => 2,3,2'3'-Tetrakis(3-hydroxytetradecanoyl)-D-glucosaminyl-1,6-beta-D-glucosamine 1,4'-bisphosphate. ATP + Lipid A disaccharide <=> ADP + 2,3,2'3'-Tetrakis(3-hydroxytetradecanoyl)-D-glucosaminyl-1,6-beta-D-glucosamine 1,4'-bisphosphate (R04657, EC 2.7.1.130). Catalysed by tetraacyldisaccharide 4'-kinase: lpxK (IP581_07790).
(7) 2,3,2'3'-Tetrakis(3-hydroxytetradecanoyl)-D-glucosaminyl-1,6-beta-D-glucosamine 1,4'-bisphosphate => 3-Deoxy-D-manno-octulosonyl-lipid IV(A). 2,3,2'3'-Tetrakis(3-hydroxytetradecanoyl)-D-glucosaminyl-1,6-beta-D-glucosamine 1,4'-bisphosphate + CMP-3-deoxy-D-manno-octulosonate <=> 3-Deoxy-D-manno-octulosonyl-lipid IV(A) + CMP (R04658, EC 2.4.99.12). Catalysed by 3-deoxy-D-manno-octulosonic-acid transferase: waaA (IP581_22560).
(8) 3-Deoxy-D-manno-octulosonyl-lipid IV(A) => KDO2-lipid IVA. 3-Deoxy-D-manno-octulosonyl-lipid IV(A) + CMP-3-deoxy-D-manno-octulosonate <=> KDO2-lipid IVA + CMP (R05074, EC 2.4.99.13). Catalysed by 3-deoxy-D-manno-octulosonic-acid transferase: waaA.
(9) KDO2-lipid IVA => Lauroyl-KDO2-lipid IV(A). Dodecanoyl-[acyl-carrier protein] + KDO2-lipid IVA <=> Lauroyl-KDO2-lipid IV(A) + Acyl-carrier protein (R05146, EC 2.3.1.241). Catalysed by Kdo2-lipid IVA lauroyltransferase/acyltransferase: IP581_08745.
(10) Lauroyl-KDO2-lipid IV(A) => KDO2-lipid A. Tetradecanoyl-[acp] + Lauroyl-KDO2-lipid IV(A) <=> KDO2-lipid A + Acyl-carrier protein (R05075, EC 2.3.1.243). Catalysed by lauroyl-Kdo2-lipid IVA myristoyltransferase: lpxM (IP581_13565).

Further reactions:
  1-Dephospho-KDO2-lipid A => 1-PEtN-KDO2-lipid A. Phosphatidylethanolamine + 1-Dephospho-KDO2-lipid A <=> Diacylglycerol + 1-PEtN-KDO2-lipid A (R12202, EC 2.7.8.43). Catalysed by lipid A ethanolaminephosphotransferase: eptA (IP581_06985), IP581_12680.
  Undecaprenyl phosphate alpha-L-Ara4N + 2,3,2'3'-Tetrakis(3-hydroxytetradecanoyl)-D-glucosaminyl-1,6-beta-D-glucosamine 1,4'-bisphosphate => Lipid IIA. Undecaprenyl phosphate alpha-L-Ara4N + 2,3,2'3'-Tetrakis(3-hydroxytetradecanoyl)-D-glucosaminyl-1,6-beta-D-glucosamine 1,4'-bisphosphate <=> Lipid IIA + di-trans,poly-cis-Undecaprenyl phosphate (R09773, EC 2.4.2.43). Catalysed by 4-amino-4-deoxy-L-arabinose transferase: arnT (IP581_21845).
  Lipid IIA => Lipid IIB. Palmitoylphosphatidylcholine + Lipid IIA <=> 2-Acyl-sn-glycero-3-phosphocholine + Lipid IIB (R12206, EC 2.3.1.251). Catalysed by lipid IVA palmitoyltransferase: pagP (IP581_06345).
  2,3,2'3'-Tetrakis(3-hydroxytetradecanoyl)-D-glucosaminyl-1,6-beta-D-glucosamine 1,4'-bisphosphate => Lipid IVB. Palmitoylphosphatidylcholine + 2,3,2'3'-Tetrakis(3-hydroxytetradecanoyl)-D-glucosaminyl-1,6-beta-D-glucosamine 1,4'-bisphosphate <=> 2-Acyl-sn-glycero-3-phosphocholine + Lipid IVB (R12187, EC 2.3.1.251). Catalysed by lipid IVA palmitoyltransferase: pagP.
  Undecaprenyl phosphate alpha-L-Ara4N + Lipid IVB => Lipid IIB. Undecaprenyl phosphate alpha-L-Ara4N + Lipid IVB <=> Lipid IIB + di-trans,poly-cis-Undecaprenyl phosphate (R12207, EC 2.4.2.43). Catalysed by 4-amino-4-deoxy-L-arabinose transferase: arnT.
  Deacyl-lipid IVA => Deacyl-lipid IVB. Palmitoylphosphatidylcholine + Deacyl-lipid IVA <=> 2-Acyl-sn-glycero-3-phosphocholine + Deacyl-lipid IVB (R12200, EC 2.3.1.251). Catalysed by lipid IVA palmitoyltransferase: pagP.
  KDO2-lipid IVA => (9Z)-Hexadec-9-enoyl-KDO2-lipid IV(A). Hexadecenoyl-[acyl-carrier protein] + KDO2-lipid IVA <=> (9Z)-Hexadec-9-enoyl-KDO2-lipid IV(A) + Acyl-carrier protein (R10906, EC 2.3.1.242). Catalysed by KDO2-lipid IV(A) palmitoleoyltransferase: lpxP (IP581_10025).
  (9Z)-Hexadec-9-enoyl-KDO2-lipid IV(A) => Palmitoleoyl-myristoyl-KDO2-lipid A. Tetradecanoyl-[acp] + (9Z)-Hexadec-9-enoyl-KDO2-lipid IV(A) <=> Palmitoleoyl-myristoyl-KDO2-lipid A + Acyl-carrier protein (R12197, EC 2.3.1.243). Catalysed by lauroyl-Kdo2-lipid IVA myristoyltransferase: lpxM.
  Undecaprenyl phosphate alpha-L-Ara4N + KDO2-lipid A => alpha-Kdo-(2->4)-alpha-Kdo-(2->6)-[4-P-L-Ara4N]-lipid A. KDO2-lipid A + Undecaprenyl phosphate alpha-L-Ara4N <=> alpha-Kdo-(2->4)-alpha-Kdo-(2->6)-[4-P-L-Ara4N]-lipid A + di-trans,poly-cis-Undecaprenyl phosphate (R09781, EC 2.4.2.43). Catalysed by 4-amino-4-deoxy-L-arabinose transferase: arnT.
  KDO2-lipid A => KDO2-lipid A 1-diphosphate. di-trans,poly-cis-Undecaprenyl diphosphate + KDO2-lipid A <=> di-trans,poly-cis-Undecaprenyl phosphate + KDO2-lipid A 1-diphosphate (R11186, EC 2.7.4.29). Catalysed by Kdo2-lipid A phosphotransferase: IP581_15245.
  KDO2-lipid A => PEtN-KDO2-lipid A. Phosphatidylethanolamine + KDO2-lipid A <=> 1,2-Diacyl-sn-glycerol + PEtN-KDO2-lipid A (R11204, EC 2.7.8.42). Catalysed by KDO II ethanolaminephosphotransferase: eptB (IP581_22230).
  KDO2-lipid A => KDO2-lipid A 1-(2-aminoethyl diphosphate). Phosphatidylethanolamine + KDO2-lipid A <=> Diacylglycerol + KDO2-lipid A 1-(2-aminoethyl diphosphate) (R11555, EC 2.7.8.43). Catalysed by lipid A ethanolaminephosphotransferase: eptA, IP581_12680.
  KDO2-lipid A 1-(2-aminoethyl diphosphate) => KDO2-lipid A 1,4'-bis(2-aminoethyl diphosphate). Phosphatidylethanolamine + KDO2-lipid A 1-(2-aminoethyl diphosphate) <=> Diacylglycerol + KDO2-lipid A 1,4'-bis(2-aminoethyl diphosphate) (R11557, EC 2.7.8.43). Catalysed by lipid A ethanolaminephosphotransferase: eptA, IP581_12680.
  KDO2-lipid A => C16-KDO2-lipid A. Palmitoylphosphatidylcholine + KDO2-lipid A <=> 2-Acyl-sn-glycero-3-phosphocholine + C16-KDO2-lipid A (R12211, EC 2.3.1.251). Catalysed by lipid IVA palmitoyltransferase: pagP.
  Octadecanoyl-[acyl-carrier protein] + H. pylori KDO2-lipid IVA <=> Stearoyl-KDO2-lipid IVA + Acyl-carrier protein (R12193, EC 2.3.1.-). Catalysed by Kdo2-lipid IVA lauroyltransferase/acyltransferase: IP581_08745.
  3-Deoxy-D-manno-octulosonyl-lipid IV(A) + CMP-3-deoxy-D-manno-octulosonate <=> Di[3-deoxy-D-manno-octulosonyl]-lipid IV(A) + CMP (R06285, EC 2.4.99.13). Catalysed by 3-deoxy-D-manno-octulosonic-acid transferase: waaA.

Other genes on the map:
  rfaC (IP581_22520): lipopolysaccharide heptosyltransferase RfaC [K02841; EC 2.4.99.23]
  rfaF (IP581_22515): ADP-heptose--LPS heptosyltransferase RfaF [K02843; EC 2.4.99.24]
  IP581_22530: glycosyltransferase family 4 protein [K02844; EC 2.4.1.-]
  rfaL (IP581_22535): O-antigen ligase RfaL [K02847; EC 2.4.99.26]
  rfaQ (IP581_22525): putative lipopolysaccharide heptosyltransferase III [K02849; EC 2.4.99.25]
  IP581_22555: glycosyltransferase [K03280; EC 2.4.1.56]

Modules complete in this genome:
  KDO2-lipid A biosynthesis, Raetz pathway, LpxL-LpxM type (M00060)
